Heme O biosynthesis in Seonamhaeicola sediminis

Class: Porphyrin-containing compound metabolism. Proteins placed by automatic annotation (unreviewed entries).

Sub-pathway: heme O from protoheme
Step 1 of 1: heme o synthase (EC 2.5.1.141). Genes: cyoE (E1J38_003105, A0A562YFY8)
  heme b + (2E,6E)-farnesyl diphosphate + H2O = Fe(II)-heme o + diphosphate [RHEA:28070]
